Protoporphyrin-IX biosynthesis in Terrimicrobium sacchariphilum

Class: Porphyrin-containing compound metabolism. Proteins placed by automatic annotation (unreviewed entries).

Sub-pathway: 5-aminolevulinate from L-glutamyl-tRNA(Glu)
Step 1 of 2: glutamyl-tRNA reductase (EC 1.2.1.70). Genes: hemA (TSACC_250, A0A146G4D4)
  (S)-4-amino-5-oxopentanoate + tRNA(Glu) + NADP(+) = L-glutamyl-tRNA(Glu) + NADPH + H(+) [RHEA:12344]
Step 2 of 2: glutamate-1-semialdehyde 2,1-aminomutase (EC 5.4.3.8). Genes: hemL (TSACC_23200, A0A146GE43)
  (S)-4-amino-5-oxopentanoate = 5-aminolevulinate [RHEA:14265]

Sub-pathway: coproporphyrinogen-III from 5-aminolevulinate
Step 1 of 4: porphobilinogen synthase (EC 4.2.1.24). Genes: TSACC_22306 (A0A146G854)
  2 5-aminolevulinate = porphobilinogen + 2 H2O + H(+) [RHEA:24064]
